Receptor: epha3
Organism: Danio rerio
Protein name: Ephrin type-A receptor 3

Ligands in cell-cell communication lists:
1. efna1b: listed by CellChatDB, ConnectomeDB2025; EPHA signalling; cell-cell contact; inferred from the human pair; PMID 15114347, 22568954
2. efna2a: listed by CellChatDB, ConnectomeDB2025; EPHA signalling; cell-cell contact; inferred from the human pair; PMID 15114347, 22568954, 9751130
3. efna3b: listed by CellChatDB, ConnectomeDB2025; EPHA signalling; cell-cell contact; inferred from the human pair; PMID 15114347, 22568954, 24348920
4. efna5b (Ephrin-A5b): listed by CellChatDB, ConnectomeDB2025; EPHA signalling; cell-cell contact; inferred from the human pair; PMID 15114347, 20697431, 22568954, 25993310, 9245480, 9751130
5. adam10b: listed by ConnectomeDB2025; inferred from the human pair; PMID 16239146, 19823572
6. efna1a: listed by CellChatDB; EPHA signalling; cell-cell contact; PMID 15114347
7. efna2b: listed by CellChatDB; EPHA signalling; cell-cell contact; PMID 15114347
8. efna4: listed by ConnectomeDB2025; inferred from the human pair; PMID 22568954, 8755474
9. efna5a: listed by CellChatDB; EPHA signalling; cell-cell contact; PMID 15114347
10. efnb2a (Ephrin-B2a): listed by ConnectomeDB2025; inferred from the human pair; PMID 8559144